A KEGG organism pathway
Organism: Terriglobus albidus (Prokaryotes > Bacteria > Acidobacteriota > Terriglobus)
Projected from a reference pathway through KEGG orthologs, so not all of it need apply to this organism.

Reaction sequence 1:
Step 1: Uracil <=> 5,6-Dihydrouracil. 5,6-Dihydrouracil + NAD+ <=> Uracil + NADH + H+ (R00977, EC 1.3.1.1). Catalysed by dihydropyrimidine dehydrogenase (NAD+) subunit PreT: FTW19_18230; dihydropyrimidine dehydrogenase (NAD+) subunit PreA: preA (FTW19_18225).
Step 2: 5,6-Dihydrouracil <=> 3-Ureidopropionate. 5,6-Dihydrouracil + H2O <=> 3-Ureidopropionate (R02269, EC 3.5.2.2). Catalysed by dihydropyrimidinase: hydA (FTW19_12640).
Step 3: 3-Ureidopropionate => beta-Alanine. 3-Ureidopropionate + H2O <=> beta-Alanine + CO2 + Ammonia (R00905, EC 3.5.1.6). Catalysed by beta-ureidopropionase / N-carbamoyl-L-amino-acid hydrolase: FTW19_12645.
Step 4: New starting compound: Thymine <=> (R)-5,6-Dihydrothymine. (R)-5,6-Dihydrothymine + NAD+ <=> Thymine + NADH + H+ (R11026, EC 1.3.1.1). Catalysed by dihydropyrimidine dehydrogenase (NAD+) subunit PreT: FTW19_18230; dihydropyrimidine dehydrogenase (NAD+) subunit PreA: preA.
Step 5: (R)-5,6-Dihydrothymine <=> (R)-3-Ureidoisobutyrate. (R)-5,6-Dihydrothymine + H2O <=> (R)-3-Ureidoisobutyrate (R03055, EC 3.5.2.2). Catalysed by dihydropyrimidinase: hydA.
Step 6: (R)-3-Ureidoisobutyrate => (R)-3-Amino-2-methylpropanoate. (R)-3-Ureidoisobutyrate + H2O <=> (R)-3-Amino-2-methylpropanoate + CO2 + Ammonia (R04666, EC 3.5.1.6). Catalysed by beta-ureidopropionase / N-carbamoyl-L-amino-acid hydrolase: FTW19_12645.

Reaction sequence 2:
Step 1: UMP <=> UDP. ATP + UMP <=> ADP + UDP (R00158, EC 2.7.4.22). Catalysed by uridylate kinase: FTW19_24150.
Step 2: UDP <=> UTP. ATP + UDP <=> ADP + UTP (R00156, EC 2.7.4.6). Catalysed by nucleoside-diphosphate kinase: FTW19_24080.
Step 3: UTP => CTP. ATP + UTP + Ammonia <=> ADP + Orthophosphate + CTP (R00571, EC 6.3.4.2). Catalysed by CTP synthase: FTW19_00955. Alternatively: ATP + UTP + L-Glutamine + H2O <=> ADP + Orthophosphate + CTP + L-Glutamate (R00573, EC 6.3.4.2). Catalysed by CTP synthase: FTW19_00955.
Step 4: CTP <=> CDP. ATP + CDP <=> ADP + CTP (R00570, EC 2.7.4.6). Catalysed by nucleoside-diphosphate kinase: FTW19_24080.

Reaction sequence 3:
Step 1: ADP => dADP. dADP + Thioredoxin disulfide + H2O <=> Thioredoxin + ADP (R02017, EC 1.17.4.1). Catalysed by ribonucleoside-diphosphate reductase alpha chain: FTW19_07135, FTW19_25275; ribonucleoside-diphosphate reductase beta chain: FTW19_25280.
Step 2: dADP => dATP. ATP + dADP <=> ADP + dATP (R01137, EC 2.7.4.6). Catalysed by nucleoside-diphosphate kinase: FTW19_24080.
Step 3: New starting compound: GDP => dGDP. dGDP + Thioredoxin disulfide + H2O <=> GDP + Thioredoxin (R02019, EC 1.17.4.1). Catalysed by ribonucleoside-diphosphate reductase alpha chain: FTW19_07135, FTW19_25275; ribonucleoside-diphosphate reductase beta chain: FTW19_25280.
Step 4: dGDP => dGTP. ATP + dGDP <=> ADP + dGTP (R01857, EC 2.7.4.6). Catalysed by nucleoside-diphosphate kinase: FTW19_24080.
Step 5: New starting compound: CDP => dCDP. dCDP + Thioredoxin disulfide + H2O <=> Thioredoxin + CDP (R02024, EC 1.17.4.1). Catalysed by ribonucleoside-diphosphate reductase alpha chain: FTW19_07135, FTW19_25275; ribonucleoside-diphosphate reductase beta chain: FTW19_25280.
Step 6: dCDP <=> dCTP. ATP + dCDP <=> ADP + dCTP (R02326, EC 2.7.4.6). Catalysed by nucleoside-diphosphate kinase: FTW19_24080.
Step 7: New starting compound: UDP => dUDP. dUDP + Thioredoxin disulfide + H2O <=> Thioredoxin + UDP (R02018, EC 1.17.4.1). Catalysed by ribonucleoside-diphosphate reductase alpha chain: FTW19_07135, FTW19_25275; ribonucleoside-diphosphate reductase beta chain: FTW19_25280.
Step 8: dUDP <=> dUTP. ATP + dUDP <=> ADP + dUTP (R02331, EC 2.7.4.6). Catalysed by nucleoside-diphosphate kinase: FTW19_24080.

Reaction sequence 4:
Step 1: L-Glutamine => Carbamoyl phosphate. 2 ATP + L-Glutamine + HCO3- + H2O <=> 2 ADP + Orthophosphate + L-Glutamate + Carbamoyl phosphate (R00575, EC 6.3.5.5). Catalysed by carbamoyl-phosphate synthase large subunit: carB (FTW19_14720); carbamoyl-phosphate synthase small subunit: carA (FTW19_14710).
Step 2: Carbamoyl phosphate => N-Carbamoyl-L-aspartate. Carbamoyl phosphate + L-Aspartate <=> Orthophosphate + N-Carbamoyl-L-aspartate (R01397, EC 2.1.3.2). Catalysed by aspartate carbamoyltransferase catalytic subunit: FTW19_25520.
Step 3: N-Carbamoyl-L-aspartate <=> (S)-Dihydroorotate. (S)-Dihydroorotate + H2O <=> N-Carbamoyl-L-aspartate (R01993, EC 3.5.2.3). Catalysed by dihydroorotase: FTW19_05075, FTW19_25525.
Step 4: (S)-Dihydroorotate <=> Orotate. (S)-Dihydroorotate + NAD+ <=> Orotate + H+ + NADH (R01869, EC 1.3.1.14). Catalysed by dihydroorotate dehydrogenase (NAD+) catalytic subunit: FTW19_08375.
Step 5: Orotate + 5-Phospho-alpha-D-ribose 1-diphosphate <=> Orotidine 5'-phosphate. Orotidine 5'-phosphate + Diphosphate <=> Orotate + 5-Phospho-alpha-D-ribose 1-diphosphate (R01870, EC 2.4.2.10). Catalysed by orotate phosphoribosyltransferase: pyrE (FTW19_12495).
Step 6: Orotidine 5'-phosphate => UMP. Orotidine 5'-phosphate <=> UMP + CO2 (R00965, EC 4.1.1.23). Catalysed by orotidine-5'-phosphate decarboxylase: pyrF (FTW19_14820).

Reaction sequence 5 (genes listed for only part of it):
Step 1: UDP => dUDP. Reaction R02018 (FTW19_07135, FTW19_25275, FTW19_25280), as in step 7 of reaction sequence 3.
Step 2: dUDP <=> dUTP. Reaction R02331 (FTW19_24080), as in step 8 of reaction sequence 3.
Step 3: dUTP => dUMP. dUTP + H2O <=> dUMP + Diphosphate (R02100, EC 3.6.1.23). Catalysed by dUTP diphosphatase: FTW19_03325.
Step 4: dUMP => dTMP. Reaction R02101 or R06613. No gene is listed for this step.
Step 5: dTMP => dTDP. ATP + dTMP <=> ADP + dTDP (R02094, EC 2.7.4.9). Catalysed by dTMP kinase: tmk (FTW19_16635).
Step 6: dTDP <=> dTTP. ATP + dTDP <=> ADP + dTTP (R02093, EC 2.7.4.6). Catalysed by nucleoside-diphosphate kinase: FTW19_24080.

Further reactions:
* 3-Oxopropanoate => 3-Hydroxypropanoate. 3-Hydroxypropanoate + NADP+ <=> 3-Oxopropanoate + NADPH + H+ (R09289, EC 1.1.1.-). Catalysed by 3-hydroxy acid dehydrogenase / malonic semialdehyde reductase: FTW19_07450.
* Uracil => UMP. UMP + Diphosphate <=> Uracil + 5-Phospho-alpha-D-ribose 1-diphosphate (R00966, EC 2.4.2.9). Catalysed by pyrimidine operon attenuation protein / uracil phosphoribosyltransferase: pyrR (FTW19_25515).
* Uridine => UMP. ATP + Uridine <=> ADP + UMP (R00964, EC 2.7.1.48). Catalysed by uridine kinase: FTW19_11460.
* Uridine => UMP. UTP + Uridine <=> UDP + UMP (R00967). Catalysed by uridine kinase: FTW19_11460.
* Uridine => UMP. GTP + Uridine <=> GDP + UMP (R00968, EC 2.7.1.48). Catalysed by uridine kinase: FTW19_11460.
* Uridine => UMP. ITP + Uridine <=> IDP + UMP (R00970). Catalysed by uridine kinase: FTW19_11460.
* Uridine => UMP. dGTP + Uridine <=> dGDP + UMP (R01880). Catalysed by uridine kinase: FTW19_11460.
* Uridine => UMP. dTTP + Uridine <=> dTDP + UMP (R02097). Catalysed by uridine kinase: FTW19_11460.
* Uridine => UMP. dCTP + Uridine <=> dCDP + UMP (R02327). Catalysed by uridine kinase: FTW19_11460.
* Uridine => UMP. dUTP + Uridine <=> dUDP + UMP (R02332). Catalysed by uridine kinase: FTW19_11460.
* dUMP => dUDP. ATP + dUMP <=> ADP + dUDP (R02098, EC 2.7.4.9). Catalysed by dTMP kinase: tmk.
* Deoxyuridine => dUMP. ATP + Deoxyuridine <=> ADP + dUMP (R02099, EC 2.7.1.21). Catalysed by thymidine kinase: FTW19_06965.
* Thymidine => dTMP. ATP + Thymidine <=> ADP + dTMP (R01567, EC 2.7.1.21). Catalysed by thymidine kinase: FTW19_06965.
* dTTP => dTMP. dTTP + H2O <=> dTMP + Diphosphate (R11323, EC 3.6.1.9, 3.6.1.-). Catalysed by nucleoside triphosphate diphosphatase: mazG (FTW19_18485); nucleoside triphosphate pyrophosphatase: FTW19_03375.
* UTP => UMP. UTP + H2O <=> UMP + Diphosphate (R00662, EC 3.6.1.9, 3.6.1.-). Catalysed by nucleoside triphosphate diphosphatase: mazG; nucleoside triphosphate pyrophosphatase: FTW19_03375.
* CTP => CMP. CTP + H2O <=> CMP + Diphosphate (R00515, EC 3.6.1.9, 3.6.1.-). Catalysed by nucleoside triphosphate diphosphatase: mazG; nucleoside triphosphate pyrophosphatase: FTW19_03375.
* Cytidine => CMP. ATP + Cytidine <=> ADP + CMP (R00513, EC 2.7.1.48). Catalysed by uridine kinase: FTW19_11460.
* Cytidine => CMP. UTP + Cytidine <=> UDP + CMP (R00516). Catalysed by uridine kinase: FTW19_11460.
* CMP <=> CDP. ATP + CMP <=> ADP + CDP (R00512, EC 2.7.4.25). Catalysed by CMP/dCMP kinase: FTW19_12245.
* dCMP <=> dCDP. ATP + dCMP <=> ADP + dCDP (R01665, EC 2.7.4.25). Catalysed by CMP/dCMP kinase: FTW19_12245.
* 2'-Deoxy-5-hydroxymethylcytidine-5'-diphosphate => 2'-Deoxy-5-hydroxymethylcytidine-5'-triphosphate. 2'-Deoxy-5-hydroxymethylcytidine-5'-diphosphate + ATP <=> 2'-Deoxy-5-hydroxymethylcytidine-5'-triphosphate + ADP (R00139, EC 2.7.4.6). Catalysed by nucleoside-diphosphate kinase: FTW19_24080.
* Deoxycytidine => Deoxyuridine. Deoxycytidine + H2O <=> Deoxyuridine + Ammonia (R02485, EC 3.5.4.5). Catalysed by cytidine deaminase: cdd (FTW19_20720).
* dCTP => dUTP. dCTP + H2O <=> dUTP + Ammonia (R02325, EC 3.5.4.13). Catalysed by dCTP deaminase: FTW19_24280.
* Cytidine => CMP. GTP + Cytidine <=> GDP + CMP (R00517, EC 2.7.1.48). Catalysed by uridine kinase: FTW19_11460.
* Cytidine => CMP. dATP + Cytidine <=> dADP + CMP (R01548). Catalysed by uridine kinase: FTW19_11460.
* Cytidine => Uridine. Cytidine + H2O <=> Uridine + Ammonia (R01878, EC 3.5.4.5). Catalysed by cytidine deaminase: cdd.
* Cytidine => CMP. dGTP + Cytidine <=> dGDP + CMP (R02091). Catalysed by uridine kinase: FTW19_11460.
* Cytidine => CMP. dCTP + Cytidine <=> dCDP + CMP (R02371). Catalysed by uridine kinase: FTW19_11460.
* Cytidine => CMP. dUTP + Cytidine <=> dUDP + CMP (R02372). Catalysed by uridine kinase: FTW19_11460.
* 2',3'-Cyclic UMP => 3'-UMP. 2',3'-Cyclic UMP + H2O <=> 3'-UMP (R03538, EC 3.1.4.16). Catalysed by 2',3'-cyclic-nucleotide 2'-phosphodiesterase: FTW19_15665.
* 2',3'-Cyclic CMP => 3'-CMP. 2',3'-Cyclic CMP + H2O <=> 3'-CMP (R03929, EC 3.1.4.16). Catalysed by 2',3'-cyclic-nucleotide 2'-phosphodiesterase: FTW19_15665.

Compounds on the reference map, across all species:
UDP; DNA; RNA; CMP; CTP; L-Glutamine; UTP; Urea; beta-Alanine; UMP; Uracil; CDP; 5-Phospho-alpha-D-ribose 1-diphosphate; Carbamoyl phosphate; Thymine; Thymidine; 3-Oxopropanoate; dCMP; Orotate; Uridine; (S)-Dihydroorotate; dTDP; dTMP; dUMP; Cytosine; Malonate; 5,6-Dihydrouracil; N-Carbamoyl-L-aspartate; dCTP; dTTP; dUTP; Cytidine; Deoxyuridine; 2-Deoxy-D-ribose 1-phosphate; dCDP; Barbiturate; Deoxycytidine; 3',5'-Cyclic CMP; 3-Hydroxypropanoate; Orotidine 5'-phosphate; Pseudouridine 5'-phosphate; (R)-3-Amino-2-methylpropanoate; dUDP; 3'-UMP; Carbamate; Pseudouridine; Methylmalonate; 2',3'-Cyclic CMP; 2',3'-Cyclic UMP; 5-Methylcytosine; 3-Ureidopropionate; 5-Hydroxymethyldeoxycytidylate; 5-Methylbarbiturate; 3'-CMP; P1,P4-Bis(5'-uridyl) tetraphosphate; 2'-Deoxy-5-hydroxymethylcytidine-5'-diphosphate; 2'-Deoxy-5-hydroxymethylcytidine-5'-triphosphate; 3-Oxo-3-ureidopropanoate; (Z)-3-Ureidoacrylate peracid; (Z)-3-Peroxyaminoacrylate; Aminoacrylate; Ureidoacrylate; 3-Oxo-3-ureidoisobutyrate; (R)-5,6-Dihydrothymine; (R)-3-Ureidoisobutyrate; 3',5'-Cyclic UMP

This pathway is Pyrimidine metabolism - Terriglobus albidus.
KEGG pathway talb00240
Class: Metabolism > Nucleotide metabolism

Modules complete in this genome:
* Pyrimidine degradation, uracil => beta-alanine, thymine => 3-aminoisobutanoate (M00046)
* Pyrimidine ribonucleotide biosynthesis, UMP => UDP/UTP,CDP/CTP (M00052)
* Deoxyribonucleotide biosynthesis, ADP/GDP/CDP/UDP => dATP/dGTP/dCTP/dUTP (M00053)

Related pathways:
* Pentose phosphate pathway; Arginine biosynthesis; Alanine, aspartate and glutamate metabolism; Valine, leucine and isoleucine degradation; beta-Alanine metabolism
